glycine biosynthesis III

Organism: Oryza meridionalis
Source: OmeridionalisCyc enzyme list, placed on PMN pathways by enzyme name (computationally predicted pathway/genome database)

Identifier: GLYSYN-ALA-PWY
Pathway class: Glycine Biosynthesis
Evidence in the reference record: computational

Summary (from the reference record of this pathway):
General Background

Saccharomyces cerevisiae can biosynthesize glycine via three different pathways.

When the cells are grown with glucose as the carbon source, two alternative pathways operate. In one pathway L-threonine aldolase, encoded by GLY1, produces glycine from L-threonine (which is produced from the glycolytic intermediate oxaloacetate) (see glycine biosynthesis IV). In the other pathway glycine is formed from L-serine (a product of 3-phospho-D-glycerate, another glycolytic intermediate) via two serine hydroxymethyltransferases - a cytosolic enzyme (SHMT2) and a mitochondrial enzyme (SHMT1) (see glycine biosynthesis I). The two isoforms are reported to work in opposite directions, depending on the culture conditions [PMID 9398220].

When the cells are grown with a non-fermentable carbon source, such as ethanol and acetate, glycine is produced from glyoxylate, a product of the glyoxylate cycle, by the enzyme alanine--glyoxylate aminotransferase 1 (see glycine biosynthesis III).

About This Pathway

alanine--glyoxylate aminotransferase 1 is one of three different enzymes used for glycine synthesis in Saccharomyces cerevisiae. This enzyme is active only during growth on non-fermentable carbon sources, and enables Saccharomyces cerevisiae to grow on ethanol as sole carbon source, by alleviating the need for glycolytic intermediates as the precursors for glycine [PMID 14745783].

Alanine--glyoxylate transaminase is widely distributed, and has been documented in archaea, bacteria and eukaryota.

Reaction steps:
1. glyoxylate + L-alanine <=> glycine + pyruvate (EC 2.6.1.44; ALANINE--GLYOXYLATE-AMINOTRANSFERASE-RXN)
   enzyme: serine--pyruvate aminotransferase, encoded by OMERI05G17620, OMERI03G05030, OMERI07G00150, OMERI03G14880, OMERI08G16240

Genes (5): OMERI05G17620, OMERI03G05030, OMERI07G00150, OMERI03G14880, OMERI08G16240
